A KEGG organism pathway
Organism: Congregibacter variabilis (Prokaryotes > Bacteria > other Gammaproteobacteria > Congregibacter)
Derived from the reference map by orthology, which does not show that the pathway is active here.

Reaction sequence 1:
1. Chorismate <=> 4-Hydroxybenzoate. 4-Hydroxybenzoate + Pyruvate <=> Chorismate (R01302, EC 4.1.3.40). Catalysed by chorismate lyase: R0135_11550.
2. 4-Hydroxybenzoate + all-trans-Polyprenyl diphosphate => 4-Hydroxy-3-polyprenylbenzoate. all-trans-Polyprenyl diphosphate + 4-Hydroxybenzoate <=> 4-Hydroxy-3-polyprenylbenzoate + Diphosphate (R05000, EC 2.5.1.39). Catalysed by 4-hydroxybenzoate polyprenyltransferase: ubiA (R0135_11555).
3. 4-Hydroxy-3-polyprenylbenzoate => 2-Polyprenylphenol. 2-Polyprenylphenol + CO2 <=> 4-Hydroxy-3-polyprenylbenzoate (R04985, EC 4.1.1.98). Catalysed by 4-hydroxy-3-polyprenylbenzoate decarboxylase: ubiD (R0135_09630); flavin prenyltransferase: R0135_10995.
4. 2-Polyprenylphenol => 2-Polyprenyl-6-hydroxyphenol. 2-Polyprenylphenol + NADPH + H+ + Oxygen <=> 2-Polyprenyl-6-hydroxyphenol + NADP+ + H2O (R08768, EC 1.14.13.240). Catalysed by 2-polyprenylphenol 6-hydroxylase: R0135_11185.
5. 2-Polyprenyl-6-hydroxyphenol => 2-Polyprenyl-6-methoxyphenol. 2-Polyprenyl-6-hydroxyphenol + S-Adenosyl-L-methionine <=> 2-Polyprenyl-6-methoxyphenol + S-Adenosyl-L-homocysteine (R08769, EC 2.1.1.222). Catalysed by 2-polyprenyl-6-hydroxyphenyl methylase / 3-demethylubiquinone-9 3-methyltransferase: ubiG (R0135_06825).
6. 2-Polyprenyl-6-methoxyphenol => 2-Methoxy-6-all-trans-polyprenyl-1,4-benzoquinol. 2-Polyprenyl-6-methoxyphenol + Oxygen <=> 2-Methoxy-6-all-trans-polyprenyl-1,4-benzoquinol + H2O (R12658, EC 1.14.13.-). Catalysed by 2-octaprenyl-6-methoxyphenol hydroxylase: ubiH (R0135_11190).
7. 2-Methoxy-6-all-trans-polyprenyl-1,4-benzoquinol => 5-Methoxy-2-methyl-3-(all-trans-polyprenyl)benzene-1,4-diol. S-Adenosyl-L-methionine + 2-Methoxy-6-all-trans-polyprenyl-1,4-benzoquinol <=> S-Adenosyl-L-homocysteine + 5-Methoxy-2-methyl-3-(all-trans-polyprenyl)benzene-1,4-diol (R09737, EC 2.1.1.201). Catalysed by demethylmenaquinone methyltransferase / 2-methoxy-6-polyprenyl-1,4-benzoquinol methylase: ubiE (R0135_12630).
8. 5-Methoxy-2-methyl-3-(all-trans-polyprenyl)benzene-1,4-diol => 3-Demethylubiquinol. 5-Methoxy-2-methyl-3-(all-trans-polyprenyl)benzene-1,4-diol + Reduced acceptor + Oxygen <=> 3-Demethylubiquinol + Acceptor + H2O (R12067, EC 1.14.99.60). Catalysed by 3-demethoxyubiquinol 3-hydroxylase: coq7 (R0135_14550).
9. 3-Demethylubiquinol => Ubiquinol. S-Adenosyl-L-methionine + 3-Demethylubiquinol <=> S-Adenosyl-L-homocysteine + Ubiquinol (R12657, EC 2.1.1.64). Catalysed by 2-polyprenyl-6-hydroxyphenyl methylase / 3-demethylubiquinone-9 3-methyltransferase: ubiG.

Further reactions:
1,4-Dihydroxy-2-naphthoate + all-trans-Polyprenyl diphosphate => Demethylmenaquinol. all-trans-Polyprenyl diphosphate + 1,4-Dihydroxy-2-naphthoate <=> Demethylmenaquinol + Diphosphate + CO2 (R10757, EC 2.5.1.74). Catalysed by 1,4-dihydroxy-2-naphthoate polyprenyltransferase: R0135_04575, R0135_14070.
Demethylmenaquinol => Menaquinol. Demethylmenaquinol + S-Adenosyl-L-methionine <=> Menaquinol + S-Adenosyl-L-homocysteine (R09736, EC 2.1.1.163). Catalysed by demethylmenaquinone methyltransferase / 2-methoxy-6-polyprenyl-1,4-benzoquinol methylase: ubiE.
Phylloquinone => Phylloquinol. Phylloquinone + NADH + H+ <=> Phylloquinol + NAD+ (R03816, EC 1.6.5.2). Catalysed by NAD(P)H dehydrogenase (quinone): wrbA (R0135_17485).
Links 2-Polyprenyl-3-methyl-6-methoxy-1,4-benzoquinone and 2-Polyprenyl-3-methyl-5-hydroxy-6-methoxy-1,4-benzoquinone. 2-Polyprenyl-3-methyl-6-methoxy-1,4-benzoquinone + Reduced acceptor + Oxygen <=> 2-Polyprenyl-3-methyl-5-hydroxy-6-methoxy-1,4-benzoquinone + Acceptor + H2O (R08775, EC 1.14.13.-). Catalysed by 3-demethoxyubiquinol 3-hydroxylase: coq7.
Menaquinone => Menaquinol. Menaquinone + H+ + NADH <=> Menaquinol + NAD+ (R02964, EC 1.6.5.2). Catalysed by NAD(P)H dehydrogenase (quinone): wrbA.
3-(4-Hydroxyphenyl)pyruvate => Homogentisate. 3-(4-Hydroxyphenyl)pyruvate + Oxygen <=> Homogentisate + CO2 (R02521, EC 1.13.11.27). Catalysed by 4-hydroxyphenylpyruvate dioxygenase: hppD (R0135_04800).
4-Hydroxybenzoyl-CoA => 4-Hydroxybenzoate. 4-Hydroxybenzoyl-CoA + H2O <=> 4-Hydroxybenzoate + CoA (R01301, EC 3.1.2.23). Catalysed by 4-hydroxybenzoyl-CoA thioesterase: ybgC (R0135_09205).
2-Polyprenyl-6-methoxyphenol + Oxygen <=> 2-Polyprenyl-6-methoxy-1,4-benzoquinone + H2O (R08773, EC 1.14.13.-). Catalysed by 2-octaprenyl-6-methoxyphenol hydroxylase: ubiH.
2-Polyprenyl-6-methoxy-1,4-benzoquinone + S-Adenosyl-L-methionine <=> 2-Polyprenyl-3-methyl-6-methoxy-1,4-benzoquinone + S-Adenosyl-L-homocysteine (R08774). Catalysed by demethylmenaquinone methyltransferase / 2-methoxy-6-polyprenyl-1,4-benzoquinol methylase: ubiE.

The pathway described above: Ubiquinone and other terpenoid-quinone biosynthesis - Congregibacter variabilis
KEGG pathway cvb00130
Class: Metabolism > Metabolism of cofactors and vitamins

Ubiquinone (UQ), also called coenzyme Q, and plastoquinone (PQ) are electron carriers in oxidative phosphorylation and photosynthesis, respectively. The quinoid nucleus of ubiquinone is derived from the shikimate pathway; 4-hydroxybenzoate is directly formed from chorismate in bacteria, while it can be formed from either chorismate or tyrosine in yeast. The following biosynthesis of terpenoid moiety involves reactions of prenylation, decarboxylation, and three hydroxylations alternating with three methylations. The order of these reactions are somewhat different between bacteria and yeast. Phylloquinone (vitamin K1), menaquinone (vitamin K2), and tocopherol (vitamin E) are fat-soluble vitamins. Phylloquinone is a compound present in all photosynthetic plants serving as a cofactor for photosystem I-mediated electron transport. Menaquinone is an obligatory component of the electron-transfer pathway in bacteria.

Modules complete in this genome:
Ubiquinone biosynthesis, prokaryotes, chorismate (+ polyprenyl-PP) => ubiquinol (M00117)
